Protein modification > cysteine disulfide formation > apoplast > atypical quiescin sulfhydryl oxidase (QSOX)
Avicennia marina, MapMan bin assignment (PLAZA 5.0)

Identifier: 18.12.4.1
Parent bin: Protein modification > cysteine disulfide formation > apoplast

Genes assigned to this bin (2):
- MSTRG.2191
- MSTRG.884
